Coenzyme A biosynthesis in Burkholderia singularis

Class: Cofactor biosynthesis. Proteins placed by automatic annotation (unreviewed entries).

Sub-pathway: CoA from (R)-pantothenate
Step 1 of 5: pantothenate kinase (EC 2.7.1.33). Genes: coaX (WS67_15010, A0A118DNR5)
  (R)-pantothenate + ATP = (R)-4'-phosphopantothenate + ADP + H(+) [RHEA:16373]
Step 3 of 5: phosphopantothenoylcysteine decarboxylase (EC 4.1.1.36); phosphopantothenate--cysteine ligase (CTP) (EC 6.3.2.5). Genes: coaBC (WS67_23185, A0A103DVN8)
  N-[(R)-4-phosphopantothenoyl]-L-cysteine + H(+) = (R)-4'-phosphopantetheine + CO2 [RHEA:16793]
  (R)-4'-phosphopantothenate + L-cysteine + CTP = N-[(R)-4-phosphopantothenoyl]-L-cysteine + CMP + diphosphate + H(+) [RHEA:19397]
Step 4 of 5: pantetheine-phosphate adenylyltransferase (EC 2.7.7.3). Genes: coaD (WS67_15465, A0A118DNS6)
  (R)-4'-phosphopantetheine + ATP + H(+) = 3'-dephospho-CoA + diphosphate [RHEA:19801]
Step 5 of 5: dephospho-CoA kinase (EC 2.7.1.24). Genes: coaE (WS67_09980, A0A103E3Y1)
  3'-dephospho-CoA + ATP = ADP + CoA + H(+) [RHEA:18245]
